# MTCL3
Organism: Homo sapiens
Evidence: text mining, prediction, high-throughput screens or automatic expansion of pathway diagrams; not curated as such by hand
Identifier: Q5TF21
Protein name: Microtubule cross-linking factor 3

Text-mined or predicted regulation:
- PRDM14 (PR domain zinc finger protein 14) regulates transcription of MTCL3 [PAZAR, DoRothEA confidence D; PMID 20953172]
- Transcription factors without a cited paper, each regulates transcription of MTCL3: CTCF, ESR1, ETS1, FOXA1, TFAP2C [PAZAR, DoRothEA confidence D]; GATA2 [JASPAR, PAZAR, DoRothEA confidence C]; GATA3 [HOCOMOCO, PAZAR, DoRothEA confidence C]; MBD2 [ReMap, DoRothEA confidence D]; REST [ENCODE-proximal, HOCOMOCO, JASPAR, ReMap, DoRothEA confidence C]